Solute transport > carrier-mediated transport > plastidial iron permease (PIC1)
Musa acuminata, MapMan bin assignment (PLAZA 5.0)

Identifier: 24.2.24
Parent bin: Solute transport > carrier-mediated transport

Genes assigned to this bin (2):
- Ma03_g29520
- Ma04_g04150
